Pathway: Sulfur metabolism - Opisthocomus hoazin (hoatzin)
KEGG pathway oha00920
Organism: Opisthocomus hoazin (hoatzin) (Eukaryotes > Animals > Birds > other Neoaves)
Genes are placed on KEGG's reference pathway by orthology. The organism may not use every step.
Class: Metabolism > Energy metabolism

[Reactions]
* Sulfate <=> Adenylyl sulfate. ATP + Sulfate <=> Diphosphate + Adenylyl sulfate (R00529, EC 2.7.7.4). Catalysed by 3'-phosphoadenosine 5'-phosphosulfate synthase: PAPSS1 (104327263), PAPSS2 (104330394).
* Adenylyl sulfate => 3'-Phosphoadenylyl sulfate. ATP + Adenylyl sulfate <=> ADP + 3'-Phosphoadenylyl sulfate (R00509, EC 2.7.1.25). Catalysed by 3'-phosphoadenosine 5'-phosphosulfate synthase: PAPSS1, PAPSS2.
* 3'-Phosphoadenylyl sulfate => Adenylyl sulfate. 3'-Phosphoadenylyl sulfate + H2O <=> Adenylyl sulfate + Orthophosphate (R00508, EC 3.1.3.7). Catalysed by 3'(2'), 5'-bisphosphate nucleotidase: BPNT1 (104327860); Golgi-resident PAP phosphatase: BPNT2 (104332328).
* Hydrogen sulfide => S-Sulfanylglutathione. Hydrogen sulfide + Glutathione + Quinone <=> S-Sulfanylglutathione + Hydroquinone (R11929, EC 1.8.5.8). Catalysed by eukaryotic sulfide quinone oxidoreductase: SQOR (104334602).
* Methanethiol => Hydrogen sulfide. Methanethiol + Oxygen + H2O <=> Hydrogen sulfide + Formaldehyde + Hydrogen peroxide (R01851, EC 1.8.3.4). Catalysed by methanethiol oxidase: SELENBP1 (104330183), 104330184.
* Thiosulfate => Sulfite. Thiosulfate + Cyanide ion <=> Sulfite + Thiocyanate (R01931, EC 2.8.1.1). Catalysed by thiosulfate/3-mercaptopyruvate sulfurtransferase: TST (104332361), MPST (104332363).
